A KEGG organism pathway
Organism: Enterobacter cloacae ECNIH5 (Prokaryotes > Bacteria > Enterobacteria > Enterobacter)
Genes are placed on KEGG's reference pathway by orthology. The organism may not use every step.

Reaction sequence 1
1. D-Fructose 6-phosphate <=> D-Mannose 6-phosphate. D-Mannose 6-phosphate <=> D-Fructose 6-phosphate (R00772, EC 5.3.1.8). Catalysed by mannose-6-phosphate isomerase: ECNIH5_09535.
2. D-Mannose 6-phosphate <=> D-Mannose 1-phosphate (R01818, EC 5.4.2.8). Catalysed by phosphomannomutase: ECNIH5_14015, ECNIH5_14055.
3. D-Mannose 1-phosphate => GDP-mannose. GTP + D-Mannose 1-phosphate <=> Diphosphate + GDP-mannose (R00885, EC 2.7.7.13). Catalysed by mannose-1-phosphate guanylyltransferase: cpsB (ECNIH5_14020), cpsB (ECNIH5_14060).

Reaction sequence 2
1. GDP-mannose => GDP-4-dehydro-6-deoxy-D-mannose. GDP-mannose <=> GDP-4-dehydro-6-deoxy-D-mannose + H2O (R00888, EC 4.2.1.47). Catalysed by GDPmannose 4,6-dehydratase: ECNIH5_14080.
2. GDP-4-dehydro-6-deoxy-D-mannose => GDP-L-fucose. GDP-L-fucose + NADP+ <=> GDP-4-dehydro-6-deoxy-D-mannose + NADPH + H+ (R05692, EC 1.1.1.271). Catalysed by GDP-L-fucose synthase: ECNIH5_14075.

Further reactions
  D-Fructose => D-Fructose 6-phosphate. ATP + D-Fructose <=> ADP + D-Fructose 6-phosphate (R00760, EC 2.7.1.4). Catalysed by fructokinase: ECNIH5_04755, ECNIH5_10940.
  D-Fructose 6-phosphate => D-Fructose 1,6-bisphosphate. ATP + D-Fructose 6-phosphate <=> ADP + D-Fructose 1,6-bisphosphate (R00756, EC 2.7.1.11). Catalysed by 6-phosphofructokinase 1: ECNIH5_21540; 6-phosphofructokinase 2: ECNIH5_08820.
  D-Fructose 1,6-bisphosphate => D-Fructose 6-phosphate. D-Fructose 1,6-bisphosphate + H2O <=> D-Fructose 6-phosphate + Orthophosphate (R00762, EC 3.1.3.11). Catalysed by fructose-1,6-bisphosphatase II: ECNIH5_17835, ECNIH5_21500; fructose-1,6-bisphosphatase I: ECNIH5_02535.
  D-Fructose 1,6-bisphosphate <=> D-Glyceraldehyde 3-phosphate. D-Fructose 1,6-bisphosphate <=> Glycerone phosphate + D-Glyceraldehyde 3-phosphate (R01068, EC 4.1.2.13). Catalysed by fructose-bisphosphate aldolase, class II: ECNIH5_01885, ECNIH5_17810; fructose-bisphosphate aldolase, class I: ECNIH5_14215.
  D-Glyceraldehyde 3-phosphate <=> Glycerone phosphate (R01015, EC 5.3.1.1). Catalysed by triosephosphate isomerase (TIM): ECNIH5_21520.
  D-Fructose 1-phosphate <=> Glycerone phosphate + D-Glyceraldehyde (R02568, EC 4.1.2.13). Catalysed by fructose-bisphosphate aldolase, class II: ECNIH5_01885, ECNIH5_17810; fructose-bisphosphate aldolase, class I: ECNIH5_14215.
  D-Fructose 1-phosphate => D-Fructose 1,6-bisphosphate. ATP + D-Fructose 1-phosphate <=> ADP + D-Fructose 1,6-bisphosphate (R13203, EC 2.7.1.56). Catalysed by 1-phosphofructokinase: fruK (ECNIH5_14570).
  D-Fructose => D-Fructose 1-phosphate. Protein N(pi)-phospho-L-histidine + D-Fructose <=> Protein histidine + D-Fructose 1-phosphate (R03232, EC 2.7.1.202). Catalysed by fructose PTS system EIIBC or EIIC component: ECNIH5_14565.
  D-Mannose => D-Mannose 6-phosphate. Protein N(pi)-phospho-L-histidine + D-Mannose <=> Protein histidine + D-Mannose 6-phosphate (R02630, EC 2.7.1.191). Catalysed by mannose PTS system EIIAB component: ECNIH5_12720; mannose PTS system EIIC component: ECNIH5_12725; mannose PTS system EIID component: ECNIH5_12730.
  2-(alpha-D-Mannosyl)-3-phosphoglycerate => 2-O-(alpha-D-Mannosyl)-D-glycerate. 2-(alpha-D-Mannosyl)-3-phosphoglycerate + H2O <=> 2-O-(alpha-D-Mannosyl)-D-glycerate + Orthophosphate (R05790, EC 3.1.3.70). Catalysed by mannosyl-3-phosphoglycerate phosphatase: ECNIH5_13625.
  L-Rhamnose <=> L-Rhamnulose (R02437, EC 5.3.1.14). Catalysed by L-rhamnose isomerase: ECNIH5_21600.
  L-Rhamnulose => L-Rhamnulose 1-phosphate. ATP + L-Rhamnulose <=> ADP + L-Rhamnulose 1-phosphate (R03014, EC 2.7.1.5). Catalysed by rhamnulokinase: ECNIH5_21595.
  L-Rhamnulose 1-phosphate => (S)-Lactaldehyde + Glycerone phosphate. L-Rhamnulose 1-phosphate <=> Glycerone phosphate + (S)-Lactaldehyde (R02263, EC 4.1.2.19). Catalysed by rhamnulose-1-phosphate aldolase: ECNIH5_21605.
  alpha-D-Glucose <=> D-Fructose (R00878, EC 5.3.1.5). Catalysed by xylose isomerase: ECNIH5_21065.
  D-Sorbitol => Sorbitol 6-phosphate. Protein N(pi)-phospho-L-histidine + D-Sorbitol <=> Protein histidine + Sorbitol 6-phosphate (R05820, EC 2.7.1.198). Catalysed by glucitol/sorbitol PTS system EIIA component: ECNIH5_16705; glucitol/sorbitol PTS system EIIB component: srlE (ECNIH5_16700); glucitol/sorbitol PTS system EIIC component: srlA (ECNIH5_16695).
  Sorbitol 6-phosphate <=> Sorbose 1-phosphate. Sorbitol 6-phosphate + NADP+ <=> Sorbose 1-phosphate + NADPH + H+ (R03234, EC 1.1.1.-). Catalysed by L-sorbose 1-phosphate reductase: ECNIH5_17840.
  Sorbitol 6-phosphate <=> D-Fructose 6-phosphate. Sorbitol 6-phosphate + NAD+ <=> D-Fructose 6-phosphate + NADH + H+ (R07133, EC 1.1.1.140). Catalysed by sorbitol-6-phosphate 2-dehydrogenase: ECNIH5_16710.
  L-Fucose <=> L-Fuculose (R03163, EC 5.3.1.25, 5.3.1.3). Catalysed by L-fucose/D-arabinose isomerase: fucI (ECNIH5_04950).
  L-Fuculose => L-Fuculose 1-phosphate. ATP + L-Fuculose <=> ADP + L-Fuculose 1-phosphate (R03241, EC 2.7.1.51). Catalysed by L-fuculokinase: ECNIH5_04955.
  L-Fuculose 1-phosphate => (S)-Lactaldehyde + Glycerone phosphate. L-Fuculose 1-phosphate <=> Glycerone phosphate + (S)-Lactaldehyde (R02262, EC 4.1.2.17). Catalysed by L-fuculose-phosphate aldolase: ECNIH5_04920.
  alpha-L-Fucopyranose <=> beta-L-Fucopyranose (R10764, EC 5.1.3.29). Catalysed by L-fucose mutarotase: ECNIH5_04960.
  D-Mannitol 1-phosphate <=> D-Fructose 6-phosphate. D-Mannitol 1-phosphate + NAD+ <=> D-Fructose 6-phosphate + NADH + H+ (R00758, EC 1.1.1.17). Catalysed by mannitol-1-phosphate 5-dehydrogenase: ECNIH5_21200.
  D-Mannitol 1-phosphate <=> Mannitol. D-Mannitol 1-phosphate + H2O <=> Mannitol + Orthophosphate (R02167, EC 3.1.3.22). Catalysed by mannitol-1-/sugar-/sorbitol-6-phosphatase: ECNIH5_14980; mannitol-1-/sugar-/sorbitol-6-/2-deoxyglucose-6-phosphatase: ECNIH5_08800.
  Mannitol => D-Mannitol 1-phosphate. Protein N(pi)-phospho-L-histidine + Mannitol <=> Protein histidine + D-Mannitol 1-phosphate (R02704, EC 2.7.1.197). Catalysed by mannitol PTS system EIIA component: cmtB (ECNIH5_17850); mannitol PTS system EIICBA or EIICB component: ECNIH5_17845, ECNIH5_21195.

This pathway is Fructose and mannose metabolism - Enterobacter cloacae ECNIH5.
KEGG pathway ecli00051
Class: Metabolism > Carbohydrate metabolism

Modules complete in this genome
  GDP-L-Fuc biosynthesis, GDP-Man => GDP-L-Fuc (M01016)
  GDP-Man biosynthesis, Fru-6P => GDP-Man (M01000)
